# Vesicle trafficking > Golgi-ER retrograde trafficking > vesicle tethering > COG tethering complex > component COG1

Organism: Vanilla planifolia
Source: MapMan bin assignment (PLAZA 5.0)

Genes assigned to this bin (1):
- HPP92_017521

Identifier: 22.2.3.1.1
Parent bin: Vesicle trafficking > Golgi-ER retrograde trafficking > vesicle tethering > COG tethering complex
